A KEGG organism pathway
Organism: Trichomycterus rosablanca (Eukaryotes > Animals > Fishes > Siluriformes)
Derived from the reference map by orthology, which does not show that the pathway is active here.

[Reaction sequence 1 (genes listed for only part of it)]
Step 1: [Protein]-L-serine + UDP-N-acetyl-D-galactosamine => Tn antigen. UDP-N-acetyl-D-galactosamine + [Protein]-L-serine <=> UDP + Tn antigen (R05907, EC 2.4.1.41). Catalysed by polypeptide N-acetylgalactosaminyltransferase: galnt1 (134300841), galnt4 (134308575), galnt12 (134308591), galnt11 (134309799), galnt7 (134314215), galntl6 (134314216), galnt2 (134315215), galnt18a (134318728), 134318729, galnt14 (134319920), galnt13 (134323913), galnt3 (134324009), 134324065, galnt16 (134325224), 134330251, galnt18b (134331141), galnt6 (134333241), galnt17 (134334150), galnt9 (134335177).
Step 2: Tn antigen => Thomsen-Friedenreich antigen. UDP-D-galactose + Tn antigen <=> UDP + Thomsen-Friedenreich antigen (R05908, EC 2.4.1.122). Catalysed by glycoprotein-N-acetylgalactosamine 3-beta-galactosyltransferase: 134317202, 134317203, c1galt1la (134333559); C1GALT1-specific chaperone 1: c1galt1c1 (134318894).
Step 3: Thomsen-Friedenreich antigen => (Gal)1 (GalNAc)1 (GlcNAc)1 (Ser/Thr)1. UDP-N-acetyl-D-glucosamine + Thomsen-Friedenreich antigen <=> UDP + G00025 (R05912, EC 2.4.1.102). Catalysed by beta-1,3-galactosyl-O-glycosyl-glycoprotein beta-1,6-N-acetylglucosaminyltransferase: 134318392; N-acetylglucosaminyltransferase 3, mucin type: gcnt3 (134318965); beta-1,6-N-acetylglucosaminyltransferase 4: gcnt4a (134335491).
Step 4: From the product of step 1: Tn antigen => (GalNAc)1 (GlcNAc)1 (Ser/Thr)1. Reaction R05909. No gene is listed for this step.
Step 5: (GalNAc)1 (GlcNAc)1 (Ser/Thr)1 => (GalNAc)1 (GlcNAc)2 (Ser/Thr)1. UDP-N-acetyl-D-glucosamine + G00028 <=> UDP + G00029 (R05915, EC 2.4.1.148). Catalysed by N-acetylglucosaminyltransferase 3, mucin type: gcnt3.
Step 6: From the product of step 1: Tn antigen => (GalNAc)1 (GlcNAc)1 (Ser/Thr)1. UDP-N-acetyl-D-glucosamine + Tn antigen <=> UDP + G00031 (R05910, EC 2.4.1.102). Catalysed by beta-1,3-galactosyl-O-glycosyl-glycoprotein beta-1,6-N-acetylglucosaminyltransferase: 134318392.

[Further reactions]
Tn antigen => Sialyl-Tn antigen. CMP-N-acetylneuraminate + Tn antigen <=> CMP + Sialyl-Tn antigen (R05911, EC 2.4.3.3). Catalysed by alpha-N-acetylgalactosaminide alpha-2,6-sialyltransferase (sialyltransferase 7A): 134321583.
Thomsen-Friedenreich antigen => Sialyl T antigen. CMP-N-acetylneuraminate + Thomsen-Friedenreich antigen <=> CMP + Sialyl T antigen (R05913, EC 2.4.3.4). Catalysed by beta-galactoside alpha-2,3-sialyltransferase (sialyltransferase 4A): 134302679; beta-galactoside alpha-2,3-sialyltransferase (sialyltransferase 4B): st3gal2 (134323239).
Sialyl T antigen => (Gal)1 (GalNAc)1 (Neu5Ac)2 (Ser/Thr)1. CMP-N-acetylneuraminate + Sialyl T antigen <=> CMP + G00027 (R05914, EC 2.4.3.3, 2.4.3.7). Catalysed by N-acetylgalactosaminide alpha-2,6-sialyltransferase (sialyltransferase 7C): st6galnac3 (134311325); N-acetylgalactosaminide alpha-2,6-sialyltransferase (sialyltransferase 7D): st6galnac4 (134330839); alpha-N-acetylgalactosaminide alpha-2,6-sialyltransferase (sialyltransferase 7A): 134321583; alpha-N-acetylgalactosaminide alpha-2,6-sialyltransferase (sialyltransferase 7B): st6galnac (134322058).
Thomsen-Friedenreich antigen => (Gal)1 (GalNAc)1 (Neu5Ac)1 (Ser/Thr)1. CMP-N-acetylneuraminate + Thomsen-Friedenreich antigen <=> CMP + G10794 (R12704, EC 2.4.3.3). Catalysed by alpha-N-acetylgalactosaminide alpha-2,6-sialyltransferase (sialyltransferase 7A): 134321583; alpha-N-acetylgalactosaminide alpha-2,6-sialyltransferase (sialyltransferase 7B): st6galnac.

Name of this pathway: Mucin type O-glycan biosynthesis - Trichomycterus rosablanca
KEGG pathway trn00512
Class: Metabolism > Glycan biosynthesis and metabolism
